EMBL GEMs Granulicella mallensis MP5ACTX8: Pyruvate metabolism
Organism: Granulicella mallensis MP5ACTX8
5 reactions and 5 genes.
The model file names no subsystems; reactions are grouped by the subsystem or pathway that their identifiers have in BiGG, VMH, KEGG or MetaCyc, so a group may be only a fragment of its pathway.

- Acetate + ATP <=> Acetyl phosphate + ADP in the cytosol. Acetate kinase (EC 2.7.2.15), encoded by WP_014264678.1 or WP_014267529.1.
- Acetate + ATP + CoA => Acetyl-CoA + AMP + Diphosphate in the cytosol. Acetyl-CoA synthetase (EC 6.2.1.1), encoded by WP_014264470.1.
- Acetol + H+ + NADPH => (S)-Propane-1,2-diol + NADP+ in the cytosol. Aldose reductase (acetol), no gene assigned.
- Acetaldehyde + H+ + NADH => Ethanol + NAD+ in the cytosol. Alcohol dehydrogenase  reverse rxn  acetaldehyde   ethanol (EC 1.1.1.71), encoded by WP_014265996.1.
- Ethanol + NAD+ <=> Acetaldehyde + H+ + NADH in the cytosol. Alcohol dehydrogenase (ethanol) (EC 1.1.1.71), encoded by WP_014263723.1 or WP_014265996.1.

Genes: WP_014264678.1, WP_014267529.1, WP_014264470.1, WP_014265996.1, WP_014263723.1